Pectin degradation in Chiayiivirga flava

Class: Glycan metabolism. Proteins placed by automatic annotation (unreviewed entries).

Sub-pathway: 2-dehydro-3-deoxy-D-gluconate from pectin
Step 4 of 5: 5-dehydro-4-deoxy-D-glucuronate isomerase (EC 5.3.1.17). Genes: kduI (HNQ52_002490, A0A7W8G2Q1)
  5-dehydro-4-deoxy-D-glucuronate = 3-deoxy-D-glycero-2,5-hexodiulosonate [RHEA:23896]
